Homologous recombination - Candidatus Annandia pinicola
KEGG pathway apin03440
Organism: Candidatus Annandia pinicola (Prokaryotes > Bacteria > Enterobacteria > Annandia)
The steps and any description are KEGG's general ones. This genome's genes are matched to them by orthology.
Only part of this genome's gene assignments is listed here.
Class: Genetic Information Processing > Replication and repair

Genes
  pnp (GFK87_00054): polyribonucleotide nucleotidyltransferase [K00962; EC 2.7.7.8]
  dnaB (GFK87_00348): replicative DNA helicase [K02314; EC 5.6.2.3]
  dnaG (GFK87_00253): DNA primase [K02316; EC 2.7.7.101]
  dnaE (GFK87_00243): DNA polymerase III subunit alpha [K02337; EC 2.7.7.7]
  dnaN (GFK87_00323): DNA polymerase III subunit beta [K02338; EC 2.7.7.7]
  holB (GFK87_00172): DNA polymerase III subunit delta' [K02341; EC 2.7.7.7]
  dnaQ (GFK87_00226): DNA polymerase III subunit epsilon [K02342; EC 2.7.7.7]
  ssb (GFK87_00259): single-strand DNA-binding protein [K03111]
  recA (GFK87_00209): recombination protein RecA [K03553]
  recC (GFK87_00205): exodeoxyribonuclease V gamma subunit [K03583; EC 3.1.11.5]
